Wnt/beta-catenin signaling in leukemia
Equus caballus pathway, WikiPathways WP3658
This pathway was inferred from Homo sapiens pathway WP3658.gpml (WP3658_r138852) with a 96.0% conversion rate.
Classified as: leukemia; altered Wnt signaling pathway

The Wnt/Beta-catenin pathway mediates the transcription of proteins important for maintenance and growth of hematopoietic stem cells. The inhibition of Wnt leads to protein degradation through Beta-Catenin activation by the Axin/APC/CK1/GSK3B protein complex. This pathway is based on figure 5 from Misaghian et al.

Proteins on this pathway have targeted assays available via the CPTAC Assay Portal.

How the pathway is wired:
- TCF3:LEF1 complex -> (MYC, PPARD, CCND1, SALL4) (transcription/translation)
- WIF1 inhibits WNT1
- DKK1 inhibits LRP5
- FLT3 leads to FZD6
- FLT3 leads to AKT1 {P}
- FZD6 inhibits GSK3B {P}:APC:CSNK1A1:AXIN2 complex
- GSK3B {P}:APC:CSNK1A1:AXIN2 complex stimulates CTNNB1 {P}
- GSK3B {P}:APC:CSNK1A1:AXIN2 complex inhibits JUP:CTNNB1 complex
- CTNNB1 {P} leads to Proteosomal Degradation
- JUP:CTNNB1 complex leads to BCL9:PYGO1:JUP:CTNNB1 complex
- AKT1 {P} stimulates GSK3B {P}:APC:CSNK1A1:AXIN2 complex
- AML1:RUNX1T1 complex stimulates JUP:CTNNB1 complex
- RARA:PML complex stimulates JUP:CTNNB1 complex
- ZBTB16:RARA complex stimulates JUP:CTNNB1 complex
- SALL4 [nucleus] stimulates JUP:CTNNB1 complex
- Grg (Groucho-related repressors) [nucleus] inhibits TCF3:LEF1 complex

Members (26): JUP, DKK1, MYC, TCF3, LEF1, PPARD, GSK3B, FZD6, WNT1, RARA, ZBTB16, CCND1, BCL9, RUNX1T1, FLT3, PML, AKT1, CTNNB1, LRP6, APC, CSNK1A1, LRP5, WIF1, AXIN2, SALL4, PYGO1

Diagram labels: Methylation of WIF1 promoter in Leukemia; Absence of Wnt Pathway Activation; Activation of Wnt Pathway; Transcription
Notes on components:
- DKK1: DKK Not Specified
- TCF3: TCF Not Specified
- LEF1: LEF Not Specified
- FZD6: Frizzled Not Specified
- WNT1: Wnt Not Specified
- AKT1 {P}: Akt Not Specified
- PYGO1: PYGO Not Specified
References:
- Misaghian N et al. (2009) Targeting the leukemic stem cell: the Holy Grail of leukemia therapy. Leukemia. PMID 18800146